A KEGG organism pathway
Organism: Clavelina lepadiformis (light-bulb sea squirt) (Eukaryotes > Animals > other Chordates > Tunicates)
The steps and any description are KEGG's general ones. This genome's genes are matched to them by orthology.
Only part of this genome's gene assignments is listed here.

Interactions and regulation (reference wiring, genes placed by orthology)
Key: -> activation, -| inhibition, => induced expression, =| repressed expression, --- binding, -+- dissociation, ..> indirect effect, -/- lost interaction, ... state change.
the complex of 143459349 [EEA1] + 143469040 [RAB5B]/143462194 [RAB5C] --- 143460321 [PIK3C3]
143445123 [DYNC1H]/143471097 [DYNC1I] --- 143448835 [TUBA] group (143448835 [TUBA], 143449001 [TUBA], 143459320 [TUBA], 143460099 [TUBA])

Genes
143460321: phosphatidylinositol 3-kinase [K00914; EC 2.7.1.137]
143449262: phosphatidylinositol 4,5-bisphosphate 3-kinase catalytic subunit beta isoform-like isoform X1 [K00922; EC 2.7.1.153]
143450191: alkaline phosphatase-like [K01077; EC 3.1.3.1]
143466210: alkaline phosphatase-like [K01077; EC 3.1.3.1]
143459374: cathepsin B [K01363; EC 3.4.22.1]
143445689: cathepsin D-like [K01379; EC 3.4.23.5]
143468156: dynamin 1/3 [K01528; EC 3.6.5.5]
143452197: V-type H+-transporting ATPase subunit H [K02144]
143446750: V-type H+-transporting ATPase subunit A [K02145; EC 7.1.2.2]
143451329: V-type H+-transporting ATPase subunit d [K02146]
143459754: V-type H+-transporting ATPase subunit B [K02147]
143452010: V-type H+-transporting ATPase subunit C [K02148]
143461666: V-type H+-transporting ATPase subunit D [K02149]
143445392: V-type H+-transporting ATPase subunit E [K02150]
143470525: V-type H+-transporting ATPase subunit F [K02151]
143469847: V-type H+-transporting ATPase subunit G [K02152]
143469845: V-type H+-transporting ATPase subunit a [K02154]
143447517: V-type H+-transporting ATPase 16kDa proteolipid subunit [K02155]
143459341: phosphoinositide-3-kinase regulatory subunit alpha/beta/delta [K02649]
143459204: V-type H+-transporting ATPase 21kDa proteolipid subunit [K03661]
143460516: V-type H+-transporting ATPase S1 subunit [K03662]
143460778: complement component (3b/4b) receptor 1 [K04011]
143460792: dynactin 1 [K04648]
143447336: spleen tyrosine kinase [K05855; EC 2.7.10.2]
143444147: integrin alpha M [K06461]
143469673: integrin alpha 2 [K06481]
143462312: CD209 antigen-like protein 2 [K06563]
143462539: CD209 antigen-like protein A [K06563]
143463277: protein transport protein SEC61 subunit gamma and related proteins [K07342]
143448835: tubulin alpha-1C chain-like [K07374]
143449001: tubulin alpha chain [K07374]
143459320: tubulin alpha-1D chain-like [K07374]
143460099: tubulin alpha-1C chain [K07374]
143469813: Ras-related C3 botulinum toxin substrate 2 [K07860]
143446755: Ras-related protein Rab-27A [K07885]
143459404: Ras-related protein Rab-27B [K07886]
143469040: Ras-related protein Rab-5B [K07888]
143462194: Ras-related protein Rab-5C [K07889]
143452629: cytochrome b-245, alpha polypeptide [K08009]
143460089: calreticulin [K08057]
143445359: phosphoinositide-3-kinase, regulatory subunit 4 [K08333; EC 2.7.11.1]
143468125: beclin [K08334]
143450490: ubiquitin-like modifier-activating enzyme ATG7 [K08337]
143462652: autophagy-related protein 5 [K08339]
143450879: GABA(A) receptor-associated protein [K08341]
143449576: cysteine protease ATG4 [K08342; EC 3.4.22.-]
143449514: ubiquitin-like-conjugating enzyme ATG3 [K08343]
143445189: syntaxin 18 [K08492]
143469316: vesicle transport protein SEC22 [K08517]
143460592: oxidised low-density lipoprotein receptor 1 [K08763]
143469197: protein transport protein SEC61 subunit beta [K09481]
143450450: microfibril-associated glycoprotein 4-like [K10104]
143445123: dynein cytoplasmic 1 heavy chain [K10413]
143471097: dynein cytoplasmic 1 intermediate chain [K10415]
143460779: dynein cytoplasmic 2 light intermediate chain [K10417]
143452577: uncharacterized protein LOC143452577 [K10418]
143459646: dynein light chain roadblock-type [K10419]
143445393: dynactin 2 [K10424]
143460672: dynactin 3 [K10425]
143470394: dynactin 4 [K10426]
143459617: dynactin 5 [K10427]
143451799: dynactin 6 [K10428]
143459205: protein transport protein SEC61 subunit alpha [K10956]
143469428: aminopeptidase N-like [K11140; EC 3.4.11.2]
143445418: hepatocyte growth factor-regulated tyrosine kinase substrate [K12182]
143459349: early endosome antigen 1 [K12478]
143446368: nitric-oxide synthase, brain [K13240; EC 1.14.13.39]
143448573: syntaxin 12/13 [K13813]
143445252: coronin-1A [K13882]
143471140: macrophage receptor with collagenous structure [K13884]
143459369: centractin [K16575]
143468736: actin-related protein 10 [K16576]
143445203: thrombospondin 1 [K16857]
143445711: autophagy-related protein 16-1 [K17890]
143445569: run domain Beclin-1 interacting and cysteine-rich containing protein [K19330]
143446547: Rab5 GDP/GTP exchange factor [K20131]
143450669: oxysterol-binding protein-related protein 1/2 [K20174]
143461830: vacuolar protein sorting-associated protein 11 [K20179]
143460239: vacuolar protein sorting-associated protein 16 [K20180]
143446624: vacuolar protein sorting-associated protein 18 [K20181]
143450073: vacuolar protein sorting-associated protein 33A [K20182]
143445463: Vam6/Vps39-like protein vacuolar protein sorting-associated protein 39 [K20183]
143450221: vacuolar protein sorting-associated protein 41 [K20184]
143460508: vacuolar fusion protein MON1 [K20195]
143470424: UV radiation resistance-associated gene protein [K21249]
143470668: NADPH oxidase 2 [K21421; EC 1.-.-.-]
143448708: voltage-gated hydrogen channel 1 [K22644]
143451927: vacuolar fusion protein CCZ1, animal type [K27045]

The pathway described above: Phagosome - Clavelina lepadiformis (light-bulb sea squirt)
KEGG pathway clep04145
Class: Cellular Processes > Transport and catabolism

Phagocytosis is the process of taking in relatively large particles by a cell, and is a central mechanism in the tissue remodeling, inflammation, and defense against infectious agents. A phagosome is formed when the specific receptors on the phagocyte surface recognize ligands on the particle surface. After formation, nascent phagosomes progressively acquire digestive characteristics. This maturation of phagosomes involves regulated interaction with the other membrane organelles, including recycling endosomes, late endosomes and lysosomes. The fusion of phagosomes and lysosomes releases toxic products that kill most bacteria and degrade them into fragments. However, some bacteria have strategies to escape the bactericidal mechanisms associated with phagocytosis and survive within host phagocytes.
